# Chromatin organisation > nucleosome remodeling > SWI/SNF chromatin remodeling complexes > plant-specific components > component DSSP-related

Organism: Cucumis sativus L.
Source: MapMan bin assignment (PLAZA 5.0)

Genes assigned to this bin (2):
- CsaV3_1G005880
- CsaV3_5G038500

Identifier: 12.4.1.3.3
Parent bin: Chromatin organisation > nucleosome remodeling > SWI/SNF chromatin remodeling complexes > plant-specific components
